One subsystem of EMBL GEMs Idiomarina planktonica CGMCC 1 12458, a genome-scale metabolic model of Idiomarina planktonica CGMCC 1 12458: 14 reactions and 23 genes.
The model file names no subsystems; reactions are grouped by the subsystem or pathway that their identifiers have in BiGG, VMH, KEGG or MetaCyc, so a group may be only a fragment of its pathway.

1. Cytochrome oxidase bd (ubiquinol-8: 2 protons) (periplasm)
   2 H+ [cytosol] + 0.5 O2 [cytosol] + Ubiquinol-8 [cytosol] → H2O [cytosol] + Ubiquinone-8 [cytosol] + 2 H+ [periplasm]
   Genes: WP_086433322.1 and WP_086433323.1

2. Glucose dehydrogenase (ubiquinone-8 as acceptor) (periplasm)
   Ubiquinone-8 [cytosol] + D-Glucose [periplasm] + H2O [periplasm] → Ubiquinol-8 [cytosol] + D-Gluconate [periplasm] + H+ [periplasm]
   Genes: WP_086433229.1 or WP_086434247.1

3. NADH dehydrogenase (menaquinone-8 & 0 protons)
   H+ + Menaquinone 8 + Nicotinamide adenine dinucleotide - reduced → Menaquinol 8 + Nicotinamide adenine dinucleotide  (cytosol)
   Genes: WP_086434496.1 or WP_086434944.1

4. NADH dehydrogenase (ubiquinone-8 )
   H+ + Nicotinamide adenine dinucleotide - reduced + Ubiquinone-8 → Nicotinamide adenine dinucleotide + Ubiquinol-8  (cytosol)
   Genes: WP_086434944.1

5. NADH dehydrogenase (demethylmenaquinone-8 & 0 protons)
   2-Demethylmenaquinone 8 + H+ + Nicotinamide adenine dinucleotide - reduced → 2-Demethylmenaquinol 8 + Nicotinamide adenine dinucleotide  (cytosol)
   Genes: WP_086434944.1

6. NADPH Quinone Reductase (Ubiquinone-8)
   H+ + Nicotinamide adenine dinucleotide phosphate - reduced + Ubiquinone-8 → Nicotinamide adenine dinucleotide phosphate + Ubiquinol-8  (cytosol)
   Genes: WP_086434244.1

7. NADPH Quinone Reductase (Menaquinone-8)
   H+ + Menaquinone 8 + Nicotinamide adenine dinucleotide phosphate - reduced → Menaquinol 8 + Nicotinamide adenine dinucleotide phosphate  (cytosol)
   Genes: WP_086434496.1

8. NAD transhydrogenase, EC 1.6.1.3
   Nicotinamide adenine dinucleotide + Nicotinamide adenine dinucleotide phosphate - reduced → Nicotinamide adenine dinucleotide - reduced + Nicotinamide adenine dinucleotide phosphate  (cytosol)
   Genes: WP_086433526.1

9. QRr
   H+ + Nicotinamide adenine dinucleotide phosphate - reduced + Ubiquinone → Nicotinamide adenine dinucleotide phosphate + Ubiquinol  (cytosol)
   Genes: WP_086434159.1

10. Succinate dehyrdogenase
   Flavin adenine dinucleotide reduced + Ubiquinone-8 → Flavin adenine dinucleotide oxidized + Ubiquinol-8  (cytosol)
   Genes: WP_086434526.1 and WP_086434527.1 and WP_086434528.1 and WP_086434882.1

11. Succinate dehydrogenase (irreversible)
   Ubiquinone-8 + Succinate → Fumarate + Ubiquinol-8  (cytosol)
   Genes: WP_086434526.1 and WP_086434527.1 and WP_086434528.1 and WP_086434882.1

12. Thioredoxin reductase (NADPH), EC 1.8.1.9
   H+ + Nicotinamide adenine dinucleotide phosphate - reduced + Oxidized thioredoxin → Nicotinamide adenine dinucleotide phosphate + Reduced thioredoxin  (cytosol)
   Genes: WP_086434291.1 or WP_086434469.1 or (WP_086434291.1 and WP_086434469.1) or (WP_086434469.1 and WP_086435085.1)

13. CYO1b
   0.5 O2 + 2 Ferrocytochrome c C42H53FeN8O6S2 → H2O + 2 Ferricytochrome c  (cytosol)
   Genes: WP_086433500.1 and WP_086433501.1 and WP_086433502.1 and WP_086434794.1

14. CYO1 KT
   2 H+ [cytosol] + Ubiquinol-8 [cytosol] + 2 Ferricytochrome c [cytosol] → Ubiquinone-8 [cytosol] + 2 H+ [periplasm] + 2 Ferrocytochrome c C42H53FeN8O6S2 [cytosol]
   Genes: WP_086433622.1 and WP_086433623.1 and WP_086433624.1

Genes: WP_086433500.1, WP_086433501.1, WP_086433502.1, WP_086434794.1, WP_086433622.1, WP_086433623.1, WP_086433624.1, WP_086433322.1, WP_086433323.1, WP_086433229.1, WP_086434247.1, WP_086434496.1, WP_086434944.1, WP_086434244.1, WP_086433526.1, WP_086434159.1, WP_086434526.1, WP_086434527.1, WP_086434528.1, WP_086434882.1, WP_086434291.1, WP_086434469.1, WP_086435085.1

Subsystem: Oxidative Phosphorylation